Pathway: Glycerolipid metabolism - Rhodopseudomonas boonkerdii
KEGG pathway rbk00561
Organism: Rhodopseudomonas boonkerdii (Prokaryotes > Bacteria > Alphaproteobacteria > Rhodopseudomonas)
Genes are placed on KEGG's reference pathway by orthology. The organism may not use every step.
Class: Metabolism > Lipid metabolism

Reactions
1-Acyl-sn-glycerol 3-phosphate => Phosphatidate. Phosphatidate + CoA <=> 1-Acyl-sn-glycerol 3-phosphate + Acyl-CoA (R02241, EC 2.3.1.51). Catalysed by 1-acyl-sn-glycerol-3-phosphate acyltransferase: E0H22_23675.
Glycerol => sn-Glycerol 3-phosphate. ATP + Glycerol <=> ADP + sn-Glycerol 3-phosphate (R00847, EC 2.7.1.30). Catalysed by glycerol kinase: glpK (E0H22_22005).
Acyl phosphate + sn-Glycerol 3-phosphate => 1-Acyl-sn-glycerol 3-phosphate. Acyl phosphate + sn-Glycerol 3-phosphate <=> 1-Acyl-sn-glycerol 3-phosphate + Orthophosphate (R12241, EC 2.3.1.275). Catalysed by acyl phosphate:glycerol-3-phosphate acyltransferase: plsY (E0H22_16305).
1,2-Diacyl-sn-glycerol => Phosphatidate. ATP + 1,2-Diacyl-sn-glycerol <=> ADP + Phosphatidate (R02240, EC 2.7.1.107). Catalysed by diacylglycerol kinase (ATP): E0H22_11110.
1,2-Diacyl-sn-glycerol => 1,2-Diacyl-3-alpha-D-glucosyl-sn-glycerol. UDP-glucose + 1,2-Diacyl-sn-glycerol <=> UDP + 1,2-Diacyl-3-alpha-D-glucosyl-sn-glycerol (R10850, EC 2.4.1.337). Catalysed by 1,2-diacylglycerol 3-alpha-glucosyltransferase/glucuronosyltransferase: E0H22_18610.
D-Glyceraldehyde <=> D-Glycerate. D-Glyceraldehyde + NAD+ + H2O <=> D-Glycerate + NADH + H+ (R01752, EC 1.2.1.3). Catalysed by aldehyde dehydrogenase (NAD+): E0H22_07855, E0H22_09575.
D-Glycerate => 2-Phospho-D-glycerate. D-Glycerate + ATP <=> 2-Phospho-D-glycerate + ADP (R08572, EC 2.7.1.165). Catalysed by glycerate 2-kinase: E0H22_20625.
Acyl-[acyl-carrier protein] => Acyl phosphate. Acyl-[acyl-carrier protein] + Orthophosphate <=> Acyl phosphate + Acyl-carrier protein (R12240, EC 2.3.1.274). Catalysed by phosphate acyltransferase: plsX (E0H22_12485).
